Glycolysis in Eudyptula minor

Class: Carbohydrate degradation. Proteins placed by automatic annotation (unreviewed entries).

Sub-pathway: D-glyceraldehyde 3-phosphate and glycerone phosphate from D-glucose
Step 1 of 4: hexokinase (EC 2.7.1.1); glucokinase (EC 2.7.1.2). Genes: HK1_1 (FQV19_0002088, A0A8J4J0X3), HK2_0 (FQV19_0007531, A0A8J4K418), GCK (FQV19_0016109, A0A8J4KBY0), HK1_0 (FQV19_0002089, A0A8J4N0X8)
  D-glucose + ATP = D-glucose 6-phosphate + ADP + H(+) [RHEA:17825]
  a D-hexose + ATP = a D-hexose 6-phosphate + ADP + H(+) [RHEA:22740]
  D-fructose + ATP = D-fructose 6-phosphate + ADP + H(+) [RHEA:16125]
Step 1 of 4: hexokinase (EC 2.7.1.1); glucokinase (EC 2.7.1.2); mannokinase (EC 2.7.1.7). Genes: HK2_1 (FQV19_0015842, A0A8J4J7F2)
  D-glucose + ATP = D-glucose 6-phosphate + ADP + H(+) [RHEA:17825]
  a D-hexose + ATP = a D-hexose 6-phosphate + ADP + H(+) [RHEA:22740]
  D-fructose + ATP = D-fructose 6-phosphate + ADP + H(+) [RHEA:16125]
  D-mannose + ATP = D-mannose 6-phosphate + ADP + H(+) [RHEA:11028]
Step 2 of 4: glucose-6-phosphate isomerase (EC 5.3.1.9). Genes: Gpi (FQV19_0012308, A0A8J4MZY3)
  alpha-D-glucose 6-phosphate = beta-D-fructose 6-phosphate [RHEA:11816]
Step 3 of 4: 6-phosphofructokinase (EC 2.7.1.11). Genes: Pfkl (FQV19_0004600, A0A8J4J0H4), PFKP (FQV19_0005398, A0A8J4J111), PFKL (FQV19_0004601, A0A8J4N0D3)
  beta-D-fructose 6-phosphate + ATP = beta-D-fructose 1,6-bisphosphate + ADP + H(+) [RHEA:16109]
Step 4 of 4: fructose-bisphosphate aldolase (EC 4.1.2.13). Genes: Aldoa (FQV19_0014382, A0A8J4IVW3), ALDOC (FQV19_0015551, A0A8J4K948), ALDOB (FQV19_0015945, A0A8J4NN37)
  beta-D-fructose 1,6-bisphosphate = D-glyceraldehyde 3-phosphate + dihydroxyacetone phosphate [RHEA:14729]

Sub-pathway: D-glyceraldehyde 3-phosphate from glycerone phosphate
Step 1 of 1: triose-phosphate isomerase (EC 5.3.1.1); methylglyoxal synthase (EC 4.2.3.3). Genes: TPI1 (FQV19_0008814, A0A8J4J741)
  D-glyceraldehyde 3-phosphate = dihydroxyacetone phosphate [RHEA:18585]
  dihydroxyacetone phosphate = methylglyoxal + phosphate [RHEA:17937]

Sub-pathway: pyruvate from D-glyceraldehyde 3-phosphate
Step 2 of 5: phosphoglycerate kinase (EC 2.7.2.3). Genes: PGK (FQV19_0011222, A0A8J4JUP4)
  (2R)-3-phosphoglycerate + ATP = (2R)-3-phospho-glyceroyl phosphate + ADP [RHEA:14801]
Step 4 of 5: phosphopyruvate hydratase (EC 4.2.1.11). Genes: ENO4 (FQV19_0002242, A0A8J4J0C9), ENO1 (FQV19_0009191, A0A8J4K1P0)
  (2R)-2-phosphoglycerate = phosphoenolpyruvate + H2O [RHEA:10164]
Step 5 of 5: pyruvate kinase (EC 2.7.1.40). Genes: PKM (FQV19_0008581, A0A8J4K5F1)
  pyruvate + ATP = phosphoenolpyruvate + ADP + H(+) [RHEA:18157]

Not placed at a step:
Other members. Genes: ENO2 (FQV19_0008812, A0A8J4J4Z8)
